Complex: Predicted complex ANXA3-CFAP58-ELOA2-JMJD4
Organism: Homo sapiens
Complex Portal accession: CPX-22366

Components:
- ANXA3 (Annexin A3, UniProt P12429)
- CFAP58 (Cilia- and flagella-associated protein 58, UniProt Q5T655)
- ELOA2 (Elongin-A2, UniProt Q8IYF1)
- JMJD4 (2-oxoglutarate and iron-dependent oxygenase JMJD4, UniProt Q9H9V9)

hu.MAP: huMAP3_13279.1
Evidence: machine learning method evidence used in automatic assertion (ECO:0008004)